# Protein biosynthesis > ribosome biogenesis > small ribosomal subunit (SSU) > SSU proteome > component RPS25

Organism: Oryza sativa ssp. japonica
Source: MapMan bin assignment (PLAZA 5.0)

Genes assigned to this bin (3):
- LOC4346314 (small ribosomal subunit protein eS25y)
- LOC4347899 (40S ribosomal protein S25-2)
- LOC4349810 (small ribosomal subunit protein eS25)

Identifier: 17.1.3.1.26
Parent bin: Protein biosynthesis > ribosome biogenesis > small ribosomal subunit (SSU) > SSU proteome
